Organism: Telmatospirillum siberiense. Proteins placed by automatic annotation (unreviewed entries).

Member: anhydro-N-acetylmuramic acid kinase (EC 2.7.1.170). Genes: anmK (CWS72_07810, A0A2N3PXS8)
  1,6-anhydro-N-acetyl-beta-muramate + ATP + H2O = N-acetyl-D-muramate 6-phosphate + ADP + H(+) [RHEA:24952]

Pathway: peptidoglycan recycling (cell wall biogenesis) in Telmatospirillum siberiense.
